IL-17 signaling pathway - Gorilla gorilla gorilla (western lowland gorilla)
KEGG pathway ggo04657
Organism: Gorilla gorilla gorilla (western lowland gorilla) (Eukaryotes > Animals > Mammals > Primates)
The steps and any description are KEGG's general ones. This genome's genes are matched to them by orthology.
Class: Organismal Systems > Immune system

The interleukin 17 (IL-17) family, a subset of cytokines consisting of IL-17A-F, plays crucial roles in both acute and chronic inflammatory responses. IL-17A, the hallmark cytokine of the newly defined T helper 17 (TH17) cell subset, has important roles in protecting the host against extracellular pathogens, but also promotes inflammatory pathology in autoimmune disease, whereas IL-17F is mainly involved in mucosal host defense mechanisms. IL-17E (IL-25) is an amplifier of Th2 immune responses. IL-17C has biological functions similar to those of IL-17A. The functions of IL-17B and IL-17D remain largely elusive. The IL-17 family signals via their correspondent receptors and activates downstream pathways that include NF-kappaB, MAPKs and C/EBPs to induce the expression of antimicrobial peptides, cytokines and chemokines. The receptor proximal adaptor Act1 (an NF-kappaB activator 1) is considered as the master mediator in IL-17A signaling. It is likely that Act1 is a common signal adaptor also shared by other members mediated signalings in this family.

Interactions and regulation (reference wiring, genes placed by orthology)
IL25 activates the complex of IL17RA + IL17RB.
The complex of IL17RA + IL17RB activates TRADD and the complex of TRAF6 + TRAF3IP2.
TRADD activates FADD.
FADD activates CASP3/CASP8.
The complex of TRAF6 + TRAF3IP2 indirectly activates NFKB1/RELA and FOS group (FOS, FOSB, JUN, JUND, FOSL1).
FOS group induces expression of IL4, IL5, IL13, CCL17 and CCL11.
NFKB1/RELA induces expression of IL4, IL5, IL13, CCL17 and CCL11.
TRAF3IP2 activates IL17A and IL17RA.
IL17A activates the complex of IL17RA + IL17RC.
The complex of IL17RA + IL17RC indirectly activates MAPK3/MAPK1 and GSK3B.
The complex of IL17RA + IL17RC binds TRAF3IP2.
TRAF3IP2 activates the complex of TRAF5 + TRAF2.
TRAF3IP2 activates TRAF6 by ubiquitination.
TRAF6 activates the complex of MAP3K7 + TAB3 + TAB2 and CEBPB.
TRAF6 indirectly activates MAPK12 group (MAPK12, MAPK11, MAPK13, MAPK14, MAPK8, MAPK10, MAPK9, MAPK3, MAPK1, MAPK6, MAPK4, MAPK7, MAPK15).
The complex of MAP3K7 + TAB3 + TAB2 activates the complex of IKBKB + CHUK + IKBKG/115932121 [IKBKG] by phosphorylation.
The complex of IKBKB + CHUK + IKBKG/115932121 [IKBKG] phosphorylates NFKBIA.
MAPK12 group activates FOS group.
FOS group induces expression of CXCL1/CXCL3/101134092 [CXCL1_2_3], CXCL6/CXCL5, CXCL8, CXCL10, CCL2, CCL7, CCL20, IL6, TNF, PTGS2, CSF3, CSF2, 115930144 [DEFB4], MUC5AC/MUC5B, 101137046 [S100A7]/101137406 [S100A7], S100A8, S100A9, LCN2, MMP1, MMP3, MMP9 and MMP13.
CEBPB induces expression of CXCL1/CXCL3/101134092 [CXCL1_2_3], CXCL6/CXCL5, CXCL8, CXCL10, CCL2, CCL7, CCL20, IL6, TNF, PTGS2, CSF3, CSF2, 115930144 [DEFB4], MUC5AC/MUC5B, 101137046 [S100A7]/101137406 [S100A7], S100A8, S100A9, LCN2, MMP1, MMP3, MMP9 and MMP13.
The complex of TRAF5 + TRAF2 activates ELAVL1.
The complex of TRAF5 + TRAF2 inhibits SRSF1.
GSK3B inhibits CEBPB by phosphorylation.
MAPK3/MAPK1 inhibits CEBPB by phosphorylation.
TRAF3 inhibits the complex of IL17RA + IL17RC.
The complex of TNFAIP3 + ANAPC5 inhibits TRAF6.
The complex of TNFAIP3 + ANAPC5 binds the complex of IL17RA + IL17RC.
TBK1 inhibits TRAF3IP2 by phosphorylation.
NFKB1/RELA induces expression of CXCL1/CXCL3/101134092 [CXCL1_2_3], CXCL6/CXCL5, CXCL8, CXCL10, CCL2, CCL7, CCL20, IL6, TNF, PTGS2, CSF3, CSF2, 115930144 [DEFB4], MUC5AC/MUC5B, 101137046 [S100A7]/101137406 [S100A7], S100A8, S100A9, LCN2, MMP1, MMP3, MMP9 and MMP13.
NFKB1/RELA dissociates from NFKBIA.
IL17F activates the complex of IL17RA + IL17RC.
TRAF4 inhibits TRAF3IP2.
IKBKE activates TRAF3IP2 by phosphorylation.
USP25 inhibits TRAF6 and the complex of TRAF5 + TRAF2.
IL17C activates the complex of IL17RA + IL17RE.
The complex of IL17RA + IL17RE activates the complex of TRAF6 + TRAF3IP2.
The complex of TRAF6 + TRAF3IP2 indirectly activates NFKB1/RELA and FOS group.
FOS group induces expression of IL1B and IFNG.
NFKB1/RELA induces expression of IL1B and IFNG.
IL17B activates IL17RB.
IL17RB activates the complex of TRAF6 + TRAF3IP2.
The complex of TRAF6 + TRAF3IP2 indirectly activates NFKB1/RELA and FOS group.

Genes
MMP1 (101131051): interstitial collagenase [K01388; EC 3.4.24.7]
MMP3 (101131989): stromelysin-1 [K01394; EC 3.4.24.17]
MMP9 (101138361): matrix metalloproteinase-9 [K01403; EC 3.4.24.35]
CASP3 (101126742): caspase-3 isoform X1 [K02187; EC 3.4.22.56]
FADD (101134274): FAS-associated death domain protein [K02373]
NFKB1 (101153465): nuclear factor NF-kappa-B p105 subunit isoform X1 [K02580]
GSK3B (101125534): glycogen synthase kinase-3 beta isoform X1 [K03083; EC 2.7.11.26]
TNF (129534132): tumor necrosis factor [K03156]
TRADD (101146975): tumor necrosis factor receptor type 1-associated DEATH domain protein isoform X1 [K03171]
TRAF2 (101144745): TNF receptor-associated factor 2 isoform X1 [K03173; EC 2.3.2.27]
TRAF3 (101136595): TNF receptor-associated factor 3 [K03174]
TRAF6 (101152087): TNF receptor-associated factor 6 [K03175; EC 2.3.2.27]
ANAPC5 (101146585): anaphase-promoting complex subunit 5 isoform X1 [K03352]
HSP90AB1 (101143849): heat shock protein HSP 90-beta [K04079]
HSP90AA1 (109025530): heat shock protein HSP 90-alpha [K04079]
109029337: heat shock protein HSP 90-beta-like [K04079]
115936257: LOW QUALITY PROTEIN: heat shock protein HSP 90-alpha-like [K04079]
MAPK3 (101135988): LOW QUALITY PROTEIN: mitogen-activated protein kinase 3 [K04371; EC 2.7.11.24]
MAPK1 (101140164): mitogen-activated protein kinase 1 [K04371; EC 2.7.11.24]
FOS (101127590): proto-oncogene c-Fos [K04379]
CASP8 (101138898): caspase-8 isoform X1 [K04398; EC 3.4.22.61]
TAB2 (101126531): TGF-beta-activated kinase 1 and MAP3K7-binding protein 2 [K04404]
MAP3K7 (101144707): mitogen-activated protein kinase kinase kinase 7 isoform X2 [K04427; EC 2.7.11.25]
MAPK8 (101124033): mitogen-activated protein kinase 8 isoform X2 [K04440; EC 2.7.11.24]
MAPK10 (101133141): mitogen-activated protein kinase 10 isoform X1 [K04440; EC 2.7.11.24]
MAPK9 (101152026): mitogen-activated protein kinase 9 isoform X1 [K04440; EC 2.7.11.24]
MAPK12 (101134492): mitogen-activated protein kinase 12 isoform X1 [K04441; EC 2.7.11.24]
MAPK11 (101134843): mitogen-activated protein kinase 11 [K04441; EC 2.7.11.24]
MAPK13 (101148438): mitogen-activated protein kinase 13 isoform X3 [K04441; EC 2.7.11.24]
MAPK14 (101152640): mitogen-activated protein kinase 14 isoform X1 [K04441; EC 2.7.11.24]
JUN (101145729): transcription factor AP-1 [K04448]
JUND (101136377): transcription factor jun-D [K04449]
MAPK7 (101137450): mitogen-activated protein kinase 7 isoform X1 [K04464; EC 2.7.11.24]
CHUK (101137405): inhibitor of nuclear factor kappa-B kinase subunit alpha isoform X1 [K04467; EC 2.7.11.10]
FOSL1 (101125389): fos-related antigen 1 isoform X1 [K04502]
IL1B (101130571): interleukin-1 beta [K04519]
IFNG (101151755): interferon gamma [K04687]
NFKBIA (101128204): NF-kappa-B inhibitor alpha [K04734]
RELA (101150285): transcription factor p65 [K04735]
IL17RA (101137858): interleukin-17 receptor A isoform X1 [K05164]
IL17RB (101142225): interleukin-17 receptor B [K05165]
IL17RC (101136946): interleukin-17 receptor C isoform X18 [K05166]
IL17RE (101139884): interleukin-17 receptor E isoform X1 [K05168]
IL6 (101151687): interleukin-6 isoform X1 [K05405]
TBK1 (101138038): serine/threonine-protein kinase TBK1 isoform X1 [K05410; EC 2.7.11.10]
CSF3 (101145303): granulocyte colony-stimulating factor isoform X1 [K05423]
CSF2 (101133274): granulocyte-macrophage colony-stimulating factor [K05427]
IL5 (101138467): interleukin-5 [K05428]
IL4 (101140015): interleukin-4 isoform X1 [K05430]
IL13 (101139192): interleukin-13 isoform X1 [K05435]
IL17A (101142509): interleukin-17A [K05489]
IL17B (101147825): interleukin-17B [K05490]
IL17C (101141867): interleukin-17C isoform X2 [K05491]
IL17D (101125278): interleukin-17D [K05492]
IL25 (101137917): interleukin-25 isoform X2 [K05493]
IL17F (101143595): interleukin-17F [K05494]
CXCL1 (101131798): growth-regulated alpha protein [K05505]
CXCL3 (101133388): C-X-C motif chemokine 3 [K05505]
101134092: C-X-C motif chemokine 2 [K05505]
CXCL6 (101131085): C-X-C motif chemokine 6 [K05506]
CXCL5 (101133017): C-X-C motif chemokine 5 [K05506]
CCL7 (101135169): C-C motif chemokine 7 [K05509]
MAPK6 (101143697): mitogen-activated protein kinase 6 isoform X1 [K06855; EC 2.7.11.24]
MAPK4 (101151665): mitogen-activated protein kinase 4 isoform X1 [K06855; EC 2.7.11.24]
IKBKB (101141659): inhibitor of nuclear factor kappa-B kinase subunit beta isoform X1 [K07209; EC 2.7.11.10]
IKBKG (101145841): NF-kappa-B essential modulator isoform X1 [K07210]
115932121: NF-kappa-B essential modulator-like [K07210]
IKBKE (101125384): inhibitor of nuclear factor kappa-B kinase subunit epsilon isoform X1 [K07211; EC 2.7.11.10]
MMP13 (101133827): collagenase 3 isoform X2 [K07994; EC 3.4.24.-]
FOSB (101127386): protein fosB isoform X1 [K09029]
HSP90B1 (101127820): endoplasmin [K09487]
101143886: endoplasmin-like [K09487]
TRAF4 (101142858): TNF receptor-associated factor 4 [K09848]
TRAF5 (101130440): TNF receptor-associated factor 5 [K09849]
CXCL8 (101130732): interleukin-8 [K10030]
CEBPB (101125586): CCAAT/enhancer-binding protein beta [K10048]
USP25 (101144968): ubiquitin carboxyl-terminal hydrolase 25 [K11849; EC 3.4.19.12]
TNFAIP3 (101149274): tumor necrosis factor alpha-induced protein 3 [K11859; EC 3.4.19.12]
PTGS2 (101146681): prostaglandin G/H synthase 2 [K11987; EC 1.14.99.1]
CXCL10 (101147442): C-X-C motif chemokine 10 [K12671]
TAB3 (101130274): TGF-beta-activated kinase 1 and MAP3K7-binding protein 3 [K12793]
SRSF1 (101132029): serine/arginine-rich splicing factor 1 [K12890]
ELAVL1 (101126286): ELAV-like protein 1 [K13088]
MUC5AC (101152206): mucin-5AC-like [K13908]
MUC5B (101152571): mucin-5B [K13908]
CCL2 (101134802): C-C motif chemokine 2 [K14624]
CCL20 (101135965): C-C motif chemokine 20 isoform X1 [K14625]
CCL11 (101135883): eotaxin [K16597]
MAPK15 (101129084): mitogen-activated protein kinase 15 isoform X3 [K19603; EC 2.7.11.24]
CCL17 (101137209): C-C motif chemokine 17 isoform X1 [K21083]
115930144: beta-defensin 4 [K21100]
TRAF3IP2 (101141142): E3 ubiquitin ligase TRAF3IP2 [K21124]
101137046: protein S100-A7 [K21126]
101137406: protein S100-A7 [K21126]
S100A8 (101134866): protein S100-A8 [K21127]
S100A9 (101133702): protein S100-A9 [K21128]
LCN2 (101124763): lipocalin 2 [K21129]
